# Cytoskeleton organisation > microfilament network > actin polymerisation

Organism: Triticum turgidum
Source: MapMan bin assignment (PLAZA 5.0)

Cytoskeleton organisation > microfilament network > actin polymerisation > Arp2/3 actin polymerization initiation complex (20):
TRITD5Bv1G246450 TRITD2Av1G028320 TRITD7Bv1G204560 TRITD3Av1G157410 TRITD6Av1G219880 TRITD7Bv1G120010 TRITD3Av1G221470 TRITD4Av1G213680 TRITD2Bv1G037010 TRITD7Av1G162350 TRITD6Bv1G220310 TRITD6Av1G131460 TRITD3Bv1G137960 TRITD7Av1G267670 TRITD2Bv1G189350 TRITD7Bv1G219470 TRITD3Bv1G208360 TRITD2Av1G227700 TRITD7Av1G254480 TRITD6Bv1G125140

Cytoskeleton organisation > microfilament network > actin polymerisation > SCAR/WAVE ARP2/3-activating complex (24):
TRITD1Av1G016870, TRITD1Av1G223720, TRITD1Bv1G019880, TRITD1Bv1G220690, TRITD2Av1G022310, TRITD2Av1G070070, TRITD2Bv1G079720, TRITD3Av1G052950, TRITD3Av1G069030, TRITD3Av1G149430, TRITD3Av1G192020, TRITD3Bv1G063510, TRITD3Bv1G075230, TRITD3Bv1G132740, TRITD3Bv1G174620, TRITD4Av1G055990, TRITD4Av1G228390, TRITD4Bv1G177880, TRITD5Av1G230850, TRITD5Bv1G230050, TRITD7Av1G110570, TRITD7Av1G177840, TRITD7Bv1G082570, TRITD7Bv1G139220

Cytoskeleton organisation > microfilament network > actin polymerisation > profilin actin nucleation protein (6):
TRITD7Av1G031110, TRITD3Av1G183390, TRITD3Av1G033590, TRITD7Bv1G001860, TRITD3Bv1G164580, TRITD3Bv1G041540

Cytoskeleton organisation > microfilament network > actin polymerisation > fimbrin actin-crosslinking factor (10):
TRITD6Bv1G165990, TRITD6Bv1G117190, TRITD6Bv1G117020, TRITD3Av1G111000, TRITD7Bv1G055860, TRITD7Av1G080940, TRITD6Av1G177680, TRITD3Bv1G100350, TRITD6Av1G117000, TRITD6Av1G116530

Cytoskeleton organisation > microfilament network > actin polymerisation > villin actin-crosslinking factor (12):
TRITD3Av1G281120, TRITD3Bv1G263900, TRITD2Bv1G213380, TRITD1Bv1G050750, TRITD2Av1G251420, TRITD3Bv1G276650, TRITD4Av1G092590, TRITD3Av1G269290, TRITD4Bv1G090800, TRITD7Bv1G208560, TRITD1Av1G038200, TRITD7Av1G258300

Cytoskeleton organisation > microfilament network > actin polymerisation > formin actin filament elongation factor activities (28):
TRITD1Av1G026640 TRITD2Av1G010220 TRITD6Av1G210400 TRITD6Av1G191880 TRITD2Av1G083500 TRITD4Bv1G153570 TRITD3Av1G232670 TRITD2Bv1G074950 TRITD1Bv1G208770 TRITD2Av1G199800 TRITD1Bv1G182380 TRITD5Av1G175350 TRITD3Bv1G220660 TRITD2Av1G229700 TRITD2Av1G068750 TRITD5Bv1G165850 TRITD2Av1G062260 TRITD2Bv1G073240 TRITD1Bv1G034880 TRITD2Bv1G013420 TRITD2Bv1G163030 TRITD2Bv1G089330 TRITD6Bv1G058220 TRITD6Bv1G206580 TRITD2Bv1G190930
TRITD5Av1G039300 TRITD6Av1G045170 TRITD1Av1G192070

Cytoskeleton organisation > microfilament network > actin polymerisation > actin capping protein heterodimer (4):
TRITD4Av1G091280, TRITD2Bv1G039890, TRITD2Av1G030840, TRITD4Bv1G102580

Cytoskeleton organisation > microfilament network > actin polymerisation > actin-depolymerizing factor (ADF) (16):
TRITD1Av1G119850, TRITD1Bv1G116960, TRITD2Av1G103770, TRITD2Av1G242070, TRITD2Bv1G103360, TRITD2Bv1G202850, TRITD4Av1G031780, TRITD4Bv1G138050, TRITD5Av1G212580, TRITD5Av1G232700, TRITD5Av1G232760, TRITD5Av1G232800, TRITD5Bv1G231900, TRITD5Bv1G232040, TRITD6Av1G157060, TRITD6Bv1G143830

Identifier: 20.2.2
Parent bin: Cytoskeleton organisation > microfilament network
Child terms with annotated genes: Cytoskeleton organisation > microfilament network > actin polymerisation > Arp2/3 actin polymerization initiation complex (20); Cytoskeleton organisation > microfilament network > actin polymerisation > SCAR/WAVE ARP2/3-activating complex (24); Cytoskeleton organisation > microfilament network > actin polymerisation > profilin actin nucleation protein (6); Cytoskeleton organisation > microfilament network > actin polymerisation > fimbrin actin-crosslinking factor (10); Cytoskeleton organisation > microfilament network > actin polymerisation > villin actin-crosslinking factor (12); Cytoskeleton organisation > microfilament network > actin polymerisation > formin actin filament elongation factor activities (28); Cytoskeleton organisation > microfilament network > actin polymerisation > actin capping protein heterodimer (4); Cytoskeleton organisation > microfilament network > actin polymerisation > actin-depolymerizing factor (ADF) (16)
